Inorganic Ion Transport and Metabolism in Vibrio mangrovi CECT 7927
Subsystem of EMBL GEMs Vibrio mangrovi CECT 7927, a genome-scale metabolic model of Vibrio mangrovi CECT 7927. It holds 41 reactions and 40 genes.
The model file names no subsystems; reactions are grouped by the subsystem or pathway that their identifiers have in BiGG, VMH, KEGG or MetaCyc, so a group may be only a fragment of its pathway.

1. Arsenate reductase (ASR), EC 1.20.4.1
   Arsenate + 2 Reduced glutathione => Arsenite + Oxidized glutathione + H2O  (cytosol)
   Genes: WP_087480479.1

2. Calcium / sodium antiporter (1:1) (CAt6pp)
   Calcium [cytosol] + Sodium [periplasm] <=> Sodium [cytosol] + Calcium [periplasm]
   Genes: WP_087482372.1

3. Chloride transport out via proton antiport (2:1) (periplasm) (CLt3_2pp)
   H+ [cytosol] + 2 Chloride [periplasm] => 2 Chloride [cytosol] + H+ [periplasm]
   Genes: WP_087480903.1

4. Cobalt (Co+2) transport out via proton antiport (periplasm) (COBALT2t3pp)
   Co2+ [cytosol] + H+ [periplasm] => H+ [cytosol] + Co2+ [periplasm]
   Genes: WP_087481725.1 or WP_087482850.1

5. Cuprous Oxidase (Cu+1) (CU1Opp), EC 1.16.3
   4 Cu+ + 4 H+ + O2 => 4 Cu2+ + 2 H2O  (periplasm)
   Genes: WP_087482037.1

6. Copper transport in via permease (no H+) (CU2tpp)
   Cu2+ [periplasm] => Cu2+ [cytosol]

7. Ferric 2,3-dihydroxybenzoylserine transport via ABC system (periplasm) (FE3DHBZSabcpp)
   ATP [cytosol] + H2O [cytosol] + Ferric 2,3-dihydroxybenzoylserine [periplasm] => ADP [cytosol] + Ferric 2,3-dihydroxybenzoylserine [cytosol] + H+ [cytosol] + Phosphate [cytosol]
   Genes: WP_087481318.1 and WP_087481319.1 and WP_087481430.1 and WP_087481431.1

8. Release of Fe(III) from ferric 2,3-dihydroxybenzoylserine (FE3DHBZR)
   Ferric 2,3-dihydroxybenzoylserine => 2,3-dihydroxybenzoylserine + Fe3+  (cytosol)

9. Fe-enterobactin transport via ABC system (periplasm) (FEENTERabcpp), EC 3.6.3.34
   ATP [cytosol] + H2O [cytosol] + Fe-enterobactin [periplasm] => ADP [cytosol] + Fe-enterobactin [cytosol] + H+ [cytosol] + Phosphate [cytosol]
   Genes: WP_087481318.1 and WP_087481319.1 and WP_087481430.1 and WP_087481431.1

10. Enterochelin Esterase (Fe containing) (ENTERES2)
   Fe-enterobactin + 3 H2O => 3 2,3-dihydroxybenzoylserine + Fe3+ + 3 H+  (cytosol)
   Genes: WP_087481326.1

11. Fe-enterobactin reduction (Fe(III)-unloading) (FEENTERR3)
   2 Fe-enterobactin + Reduced riboflavin => 2 Enterochelin + 2 Fe2+ + 2 H+ + Riboflavin  (cytosol)

12. Enterochelin Esterase (ENTERES), EC 3.1.1
   Enterochelin + 3 H2O => 3 2,3-dihydroxybenzoylserine + 3 H+  (cytosol)
   Genes: WP_087481326.1

13. Iron (Fe+2) transport out via proton antiport (periplasm) (FE2t3pp)
   Fe2+ [cytosol] + H+ [periplasm] => H+ [cytosol] + Fe2+ [periplasm]
   Genes: WP_087482850.1

14. Iron (II) transport via ABC system (periplasm) (FE2abcpp)
   ATP [cytosol] + H2O [cytosol] + Fe2+ [periplasm] => ADP [cytosol] + Fe2+ [cytosol] + H+ [cytosol] + Phosphate [cytosol]
   Genes: WP_087480546.1

15. Ferroxidase (FEROpp), EC 1.16.3.1
   4 Fe2+ + 4 H+ + O2 => 4 Fe3+ + 2 H2O  (periplasm)
   Genes: WP_087482037.1

16. Iron (III) transport via ABC system (periplasm to cytoplasm) (FE3abcpp), EC 3.6.3.30
   ATP [cytosol] + H2O [cytosol] + Fe3+ [periplasm] => ADP [cytosol] + Fe3+ [cytosol] + H+ [cytosol] + Phosphate [cytosol]
   Genes: WP_087481331.1 and WP_087481332.1 and WP_087481333.1

17. Enterochelin transport (secretion periplasm) (FEENTERtex)
   Enterochelin [periplasm] + H+ [periplasm] => H+ [cytosol] + Enterochelin [extracellular space]
   Genes: WP_087481259.1

18. Mercury (Hg+2) transport out via proton antiport (periplasm) (HG2t3pp)
   Hg2+ [cytosol] + H+ [periplasm] => H+ [cytosol] + Hg2+ [periplasm]
   Genes: WP_087482850.1

19. Manganese (Mn+2) transport out via proton antiport (periplasm) (MN2t3pp)
   Mn2+ [cytosol] + H+ [periplasm] => H+ [cytosol] + Mn2+ [periplasm]
   Genes: WP_087481725.1 or WP_087482850.1

20. Molybdate transport via ABC system (periplasm) (MOBDabcpp), EC 3.6.3.29
   ATP [cytosol] + H2O [cytosol] + Molybdate [periplasm] => ADP [cytosol] + H+ [cytosol] + Molybdate [cytosol] + Phosphate [cytosol]

21. Nitrious oxide transport (diffusion) (N2Otpp)
   Nitrous oxide [periplasm] <=> Nitrous oxide [cytosol]
   Genes: none (spontaneous)

22. Sodium proton antiporter (H:NA is 1.5) (periplasm) (NAt3_1p5pp)
   2 Sodium [cytosol] + 3 H+ [periplasm] => 3 H+ [cytosol] + 2 Sodium [periplasm]
   Genes: WP_087479560.1

23. Sodium proton antiporter (H:NA is 2) (periplasm) (NAt3_2pp)
   Sodium [cytosol] + 2 H+ [periplasm] => 2 H+ [cytosol] + Sodium [periplasm]
   Genes: WP_087479390.1

24. Sodium transport out via proton antiport (cytoplasm to periplasm) (NAt3pp)
   Sodium [cytosol] + H+ [periplasm] => H+ [cytosol] + Sodium [periplasm]
   Genes: WP_087479821.1 or WP_087482007.1

25. Ammonia reversible transport (periplasm) (NH4tpp)
   Ammonium [periplasm] <=> Ammonium [cytosol]
   Genes: none (spontaneous)

26. Nitrite transport in via proton symport, reversible (periplasm) (NO2t2rpp)
   H+ [periplasm] + Nitrite [periplasm] <=> H+ [cytosol] + Nitrite [cytosol]
   Genes: WP_087479108.1

27. NO transport (diffusion) (NOtpp)
   Nitric oxide [periplasm] <=> Nitric oxide [cytosol]
   Genes: none (spontaneous)

28. O2 transport via diffusion (periplasm) (O2tpp)
   O2 [periplasm] <=> O2 [cytosol]
   Genes: none (spontaneous)

29. Phosphate transport via ABC system (uptake, periplasm) (PIuabcpp), EC 3.6.3.27
   ATP [cytosol] + H2O [cytosol] + Phosphate [periplasm] => ADP [cytosol] + H+ [cytosol] + 2 Phosphate [cytosol]
   Genes: WP_087480017.1 and WP_087480018.1 and WP_087480019.1 and WP_087480022.1

30. Salmochelin S4 Fe III transport via ABC system periplasm (SALCHS4FEabcpp)
   ATP [cytosol] + H2O [cytosol] + Salmochelin-S4-Fe-III [periplasm] => ADP [cytosol] + H+ [cytosol] + Phosphate [cytosol] + Salmochelin-S4-Fe-III [cytosol]
   Genes: (WP_087481318.1 and WP_087481319.1 and WP_087481430.1 and WP_087481431.1) or (WP_087481431.1 and WP_087482798.1 and WP_087482800.1 and WP_087482802.1)

31. Salmochelin S4 Fe III reduction Fe III unloading (SALCHS4FER3)
   Reduced riboflavin + 2 Salmochelin-S4-Fe-III => 2 Fe2+ + 2 H+ + Riboflavin + 2 Salmochelin-S4  (cytosol)

32. Salmochelin S4 transport secretion periplasm (SALCHS4tex)
   H+ [periplasm] + Salmochelin-S4 [periplasm] => H+ [cytosol] + Salmochelin-S4 [extracellular space]

33. Sulfate transport in via proton symport (periplasm to cytoplasm) (SO4t2pp)
   H+ [periplasm] + Sulfate [periplasm] => H+ [cytosol] + Sulfate [cytosol]

34. Cadmium (Cd+2) transport out via proton antiport (periplasm) (CD2t3pp)
   Cadmium [cytosol] + H+ [periplasm] => H+ [cytosol] + Cadmium [periplasm]
   Genes: WP_087481725.1 or WP_087482850.1

35. Cadmium (+2) transport in via permease (no H+) (CD2tpp)
   Cadmium [periplasm] => Cadmium [cytosol]

36. Potassium transport in via proton symport (periplasm) (Kt2pp)
   H+ [periplasm] + Potassium [periplasm] => H+ [cytosol] + Potassium [cytosol]
   Genes: WP_087483007.1 or (WP_087479416.1 and WP_087483007.1) or (WP_087482677.1 and WP_087483007.1) or (WP_087479416.1 and WP_087482677.1 and WP_087483007.1)

37. Potassium transport out via proton antiport (periplasm) (Kt3pp)
   Potassium [cytosol] + H+ [periplasm] => H+ [cytosol] + Potassium [periplasm]
   Genes: WP_087479821.1 or WP_087482291.1

38. Nickle (Ni+2) transport out via proton antiport (periplasm) (NI2t3pp)
   Nickel [cytosol] + H+ [periplasm] => H+ [cytosol] + Nickel [periplasm]
   Genes: WP_087481725.1 or WP_087482850.1

39. Nickel transport via ABC system (uptake, periplasm) (NI2uabcpp), EC 3.6.3.24
   ATP [cytosol] + H2O [cytosol] + Nickel [periplasm] => ADP [cytosol] + H+ [cytosol] + Nickel [cytosol] + Phosphate [cytosol]
   Genes: WP_087481152.1 and WP_087481153.1 and WP_087481154.1 and WP_087481155.1 and WP_087481156.1

40. Zinc (Zn+2) transport out via proton antiport (periplasm) (ZN2t3pp)
   Zinc [cytosol] + H+ [periplasm] => H+ [cytosol] + Zinc [periplasm]
   Genes: WP_087481725.1 or WP_087482850.1

41. Zinc (Zn+2) transport via ABC system (periplasm) (ZNabcpp), EC 3.6.3.5
   ATP [cytosol] + H2O [cytosol] + Zinc [periplasm] => ADP [cytosol] + H+ [cytosol] + Phosphate [cytosol] + Zinc [cytosol]
   Genes: WP_087480542.1 and WP_087480543.1 and WP_087480544.1